Organism: Paenibacillus larvae subsp. larvae DSM 25430. Proteins placed by automatic annotation (unreviewed entries).

Member: D-alanine--D-alanine ligase (EC 6.3.2.4). Genes: ddl (ERIC2_c07740, V9W4Q3), vanA (ERIC2_c07960, V9W679)
  2 D-alanine + ATP = D-alanyl-D-alanine + ADP + phosphate + H(+) [RHEA:11224]
Member: UDP-N-acetylmuramate dehydrogenase (EC 1.3.1.98). Genes: murB1 (ERIC2_c16690, V9W8Q1), murB2 (ERIC2_c24640, V9W9A6)
  UDP-N-acetyl-alpha-D-muramate + NADP(+) = UDP-N-acetyl-3-O-(1-carboxyvinyl)-alpha-D-glucosamine + NADPH + H(+) [RHEA:12248]
Member: glutamate racemase (EC 5.1.1.3). Genes: murI (ERIC2_c11400, V9W483)
  L-glutamate = D-glutamate [RHEA:12813]
Member: UDP-N-acetylmuramoyl-L-alanine--D-glutamate ligase (EC 6.3.2.9). Genes: murD (ERIC2_c24670, V9W803)
  UDP-N-acetyl-alpha-D-muramoyl-L-alanine + D-glutamate + ATP = UDP-N-acetyl-alpha-D-muramoyl-L-alanyl-D-glutamate + ADP + phosphate + H(+) [RHEA:16429]
Member: UDP-N-acetylglucosamine 1-carboxyvinyltransferase (EC 2.5.1.7). Genes: murA1 (ERIC2_c00690, V9W1X4), murA (ERIC2_c24630, V9W8P4), murA2 (ERIC2_c38980, V9WBL3)
  phosphoenolpyruvate + UDP-N-acetyl-alpha-D-glucosamine = UDP-N-acetyl-3-O-(1-carboxyvinyl)-alpha-D-glucosamine + phosphate [RHEA:18681]
Member: UDP-N-acetylmuramate--L-alanine ligase (EC 6.3.2.8). Genes: murC (ERIC2_c28360, V9W9P8)
  UDP-N-acetyl-alpha-D-muramate + L-alanine + ATP = UDP-N-acetyl-alpha-D-muramoyl-L-alanine + ADP + phosphate + H(+) [RHEA:23372]
Member: UDP-N-acetylmuramoyl-L-alanyl-D-glutamate--2,6-diaminopimelate ligase (EC 6.3.2.13). Genes: murE2 (ERIC2_c24700, V9W5I8), murE1 (ERIC2_c17530, V9W5Y2)
  UDP-N-acetyl-alpha-D-muramoyl-L-alanyl-D-glutamate + meso-2,6-diaminopimelate + ATP = UDP-N-acetyl-alpha-D-muramoyl-L-alanyl-gamma-D-glutamyl-meso-2,6-diaminopimelate + ADP + phosphate + H(+) [RHEA:23676]
Member: UDP-N-acetylmuramoyl-tripeptide--D-alanyl-D-alanine ligase (EC 6.3.2.10). Genes: murF (ERIC2_c24690, V9W9B0)
  D-alanyl-D-alanine + UDP-N-acetyl-alpha-D-muramoyl-L-alanyl-gamma-D-glutamyl-meso-2,6-diaminopimelate + ATP = UDP-N-acetyl-alpha-D-muramoyl-L-alanyl-gamma-D-glutamyl-meso-2,6-diaminopimeloyl-D-alanyl-D-alanine + ADP + phosphate + H(+) [RHEA:28374]
Member: phospho-N-acetylmuramoyl-pentapeptide-transferase (EC 2.7.8.13). Genes: mraY (ERIC2_c24680, V9W8Q0)
  UDP-N-acetyl-alpha-D-muramoyl-L-alanyl-gamma-D-glutamyl-meso-2,6-diaminopimeloyl-D-alanyl-D-alanine + di-trans,octa-cis-undecaprenyl phosphate = di-trans,octa-cis-undecaprenyl diphospho-N-acetyl-alpha-D-muramoyl-L-alanyl-D-glutamyl-meso-2,6-diaminopimeloyl-D-alanyl-D-alanine + UMP [RHEA:28386]
Member: undecaprenyldiphospho-muramoylpentapeptide beta-N-acetylglucosaminyltransferase (EC 2.4.1.227). Genes: murG (ERIC2_c24650, V9W5I2)
  di-trans,octa-cis-undecaprenyl diphospho-N-acetyl-alpha-D-muramoyl-L-alanyl-D-glutamyl-meso-2,6-diaminopimeloyl-D-alanyl-D-alanine + UDP-N-acetyl-alpha-D-glucosamine = di-trans,octa-cis-undecaprenyl diphospho-[N-acetyl-alpha-D-glucosaminyl-(1->4)]-N-acetyl-alpha-D-muramoyl-L-alanyl-D-glutamyl-meso-2,6-diaminopimeloyl-D-alanyl-D-alanine + UDP + H(+) [RHEA:31227]
Other members. Genes: dacA (ERIC2_c00130, V9VZ07), dacF (ERIC2_c12800, V9W272), ERIC2_c31230 (V9W774), ERIC2_c12070 (V9W7F3), ERIC2_c36810 (V9W8N6), ERIC2_c29130 (V9W958)

Pathway: peptidoglycan biosynthesis (cell wall biogenesis) in Paenibacillus larvae subsp. larvae DSM 25430.
